# Vesicle trafficking > post-Golgi trafficking > clathrin coated vesicle (CCV) machinery > AP-4 vacuole cargo adaptor complex > small subunit sigma (AP4S)

Organism: Tarenaya hassleriana
Source: MapMan bin assignment (PLAZA 5.0)

Genes assigned to this bin (2):
- THA.LOC104820037
- THA.LOC104814582

Identifier: 22.3.1.5.4
Parent bin: Vesicle trafficking > post-Golgi trafficking > clathrin coated vesicle (CCV) machinery > AP-4 vacuole cargo adaptor complex
